# Vitamin B6 metabolism - Lachancea thermotolerans
KEGG pathway lth00750
Organism: Lachancea thermotolerans (Eukaryotes > Fungi > Ascomycetes > Saccharomycetes)
Genes are placed on KEGG's reference pathway by orthology. The organism may not use every step.
Class: Metabolism > Metabolism of cofactors and vitamins

## Reactions
* 2-Oxo-3-hydroxy-4-phosphobutanoate <=> O-Phospho-4-hydroxy-L-threonine. O-Phospho-4-hydroxy-L-threonine + 2-Oxoglutarate <=> 2-Oxo-3-hydroxy-4-phosphobutanoate + L-Glutamate (R05085, EC 2.6.1.52). Catalysed by phosphoserine aminotransferase: KLTH0G14982g.
* Pyridoxine phosphate => Pyridoxal phosphate. Pyridoxine phosphate + Oxygen <=> Hydrogen peroxide + Pyridoxal phosphate (R00278, EC 1.4.3.5). Catalysed by pyridoxamine 5'-phosphate oxidase: KLTH0C08272g, KLTH0H08998g.
* D-Ribose 5-phosphate + D-Glyceraldehyde 3-phosphate + L-Glutamine => Pyridoxal phosphate. D-Ribose 5-phosphate + D-Glyceraldehyde 3-phosphate + L-Glutamine <=> Pyridoxal phosphate + L-Glutamate + 3 H2O + Orthophosphate (R10089, EC 4.3.3.6). Catalysed by pyridoxal 5'-phosphate synthase pdxS subunit: KLTH0D05258g; pyridoxal 5'-phosphate synthase pdxT subunit: KLTH0D05280g.
* O-Phospho-4-hydroxy-L-threonine => 4-Hydroxy-L-threonine. O-Phospho-4-hydroxy-L-threonine + H2O <=> 4-Hydroxy-L-threonine + Orthophosphate (R05086, EC 4.2.3.1). Catalysed by threonine synthase: KLTH0A06336g.
* Pyridoxine <=> Pyridoxal. Pyridoxine + NADP+ <=> Pyridoxal + NADPH + H+ (R01708, EC 1.1.1.65). Catalysed by pyridoxine 4-dehydrogenase: KLTH0D13750g.
* Pyridoxal => Pyridoxal phosphate. ATP + Pyridoxal <=> ADP + Pyridoxal phosphate (R00174, EC 2.7.1.35). Catalysed by pyridoxine kinase: KLTH0A06600g, KLTH0H14586g.
* Pyridoxine <=> Pyridoxal. Pyridoxine + Oxygen <=> Pyridoxal + Hydrogen peroxide (R01711, EC 1.4.3.5). Catalysed by pyridoxamine 5'-phosphate oxidase: KLTH0C08272g, KLTH0H08998g.
* Pyridoxine => Pyridoxine phosphate. ATP + Pyridoxine <=> ADP + Pyridoxine phosphate (R01909, EC 2.7.1.35). Catalysed by pyridoxine kinase: KLTH0A06600g, KLTH0H14586g.
* Pyridoxamine phosphate => Pyridoxal phosphate. Pyridoxamine phosphate + H2O + Oxygen <=> Pyridoxal phosphate + Ammonia + Hydrogen peroxide (R00277, EC 1.4.3.5). Catalysed by pyridoxamine 5'-phosphate oxidase: KLTH0C08272g, KLTH0H08998g.
* Pyridoxamine <=> Pyridoxal. Pyridoxamine + H2O + Oxygen <=> Pyridoxal + Ammonia + Hydrogen peroxide (R01710, EC 1.4.3.5). Catalysed by pyridoxamine 5'-phosphate oxidase: KLTH0C08272g, KLTH0H08998g.
* Pyridoxamine => Pyridoxamine phosphate. ATP + Pyridoxamine <=> ADP + Pyridoxamine phosphate (R02493, EC 2.7.1.35). Catalysed by pyridoxine kinase: KLTH0A06600g, KLTH0H14586g.

## Modules complete in this genome
* Pyridoxal phosphate biosynthesis, R5P + glyceraldehyde-3P + glutamine => pyridoxal-P (M00916)
